MapMan bin: RNA processing > mRNA silencing > transacting siRNA pathway > endoribonuclease (DCL4)
Species: Solanum lycopersicum
Database: MapMan bin assignment (PLAZA 5.0)
Identifier: 16.9.1.3
Parent bin: RNA processing > mRNA silencing > transacting siRNA pathway

Genes assigned to this bin (1):
- DCL4 (dicer-like protein 4)
